A KEGG organism pathway
Organism: Gimesia alba (Prokaryotes > Bacteria > Planctomycetota > Gimesia)
The steps and any description are KEGG's general ones. This genome's genes are matched to them by orthology.
Only part of this genome's gene assignments is listed here.

[Reaction sequence 1]
1) Tetrahydrofolate <=> 5,10-Methylenetetrahydrofolate. 5,10-Methylenetetrahydrofolate + Glycine + H2O <=> Tetrahydrofolate + L-Serine (R00945, EC 2.1.2.1). Catalysed by glycine hydroxymethyltransferase: glyA (Pan241w_23050).
2) 5,10-Methylenetetrahydrofolate <=> 5,10-Methenyltetrahydrofolate. 5,10-Methylenetetrahydrofolate + NADP+ <=> 5,10-Methenyltetrahydrofolate + NADPH (R01220, EC 1.5.1.5). Catalysed by methylenetetrahydrofolate/methylenetetrahydromethanopterin dehydrogenase (NADP+): mtdA (Pan241w_11950); methylenetetrahydrofolate dehydrogenase (NADP+) / methenyltetrahydrofolate cyclohydrolase: folD (Pan241w_40570).
3) 5,10-Methenyltetrahydrofolate <=> 10-Formyltetrahydrofolate. 5,10-Methenyltetrahydrofolate + H2O <=> 10-Formyltetrahydrofolate + H+ (R01655, EC 3.5.4.9). Catalysed by methylenetetrahydrofolate dehydrogenase (NADP+) / methenyltetrahydrofolate cyclohydrolase: folD.
4) 10-Formyltetrahydrofolate <=> Tetrahydrofolate. Tetrahydrofolate + Formate + ATP <=> ADP + Orthophosphate + 10-Formyltetrahydrofolate (R00943, EC 6.3.4.3). Catalysed by formate--tetrahydrofolate ligase: fhs (Pan241w_48590).

[Further reactions]
* 5-Methyltetrahydrofolate <=> Tetrahydrofolate. 5-Methyltetrahydrofolate + L-Homocysteine <=> Tetrahydrofolate + L-Methionine (R00946, EC 2.1.1.13). Catalysed by 5-methyltetrahydrofolate--homocysteine methyltransferase: metH (Pan241w_31150).
* Tetrahydrofolate <=> 5,10-Methylenetetrahydrofolate. [Protein]-S8-aminomethyldihydrolipoyllysine + Tetrahydrofolate <=> Dihydrolipoylprotein + 5,10-Methylenetetrahydrofolate + Ammonia (R04125, EC 2.1.2.10). Catalysed by glycine cleavage system T protein (aminomethyltransferase): gcvT_1 (Pan241w_13790).
* 5,10-Methylenetetrahydrofolate <=> Tetrahydrofolate. 5,10-Methylenetetrahydrofolate + dUMP + NADPH + H+ <=> Tetrahydrofolate + dTMP + NADP+ (R06613, EC 2.1.1.148). Catalysed by thymidylate synthase (FAD): thyX (Pan241w_54020).
* 5,10-Methylenetetrahydrofolate => 5-Methyltetrahydrofolate. 5-Methyltetrahydrofolate + NAD+ <=> 5,10-Methylenetetrahydrofolate + NADH + H+ (R07168, EC 1.5.1.54). Catalysed by methylenetetrahydrofolate reductase (NADH): metF (Pan241w_60760).
* 5,10-Methenyltetrahydrofolate => Folinic acid. Folinic acid <=> 5,10-Methenyltetrahydrofolate + H2O (R02300, EC 2.1.2.10). Catalysed by glycine cleavage system T protein (aminomethyltransferase): gcvT_1.
* 5,10-Methenyltetrahydrofolate => Tetrahydrofolate. 5'-Phosphoribosylglycinamide + 5,10-Methenyltetrahydrofolate + H2O <=> 5'-Phosphoribosyl-N-formylglycinamide + Tetrahydrofolate (R04326, EC 2.1.2.2). Catalysed by phosphoribosylglycinamide formyltransferase 1: purN (Pan241w_49990).
* 10-Formyltetrahydrofolate => Tetrahydrofolate. 10-Formyltetrahydrofolate + H2O <=> Formate + Tetrahydrofolate (R00944, EC 3.5.1.10). Catalysed by formyltetrahydrofolate deformylase: purU (Pan241w_39810).
* 10-Formyltetrahydrofolate <=> Tetrahydrofolate. 10-Formyltetrahydrofolate + 5'-Phosphoribosylglycinamide <=> Tetrahydrofolate + 5'-Phosphoribosyl-N-formylglycinamide (R04325, EC 2.1.2.2). Catalysed by phosphoribosylglycinamide formyltransferase 1: purN.
* 10-Formyltetrahydrofolate <=> Tetrahydrofolate. 10-Formyltetrahydrofolate + 1-(5'-Phosphoribosyl)-5-amino-4-imidazolecarboxamide <=> Tetrahydrofolate + 1-(5'-Phosphoribosyl)-5-formamido-4-imidazolecarboxamide (R04560, EC 2.1.2.3). Catalysed by phosphoribosylaminoimidazolecarboxamide formyltransferase / IMP cyclohydrolase: purH (Pan241w_33630).

[Other genes on the map]
* gcvPA (Pan241w_13010): glycine cleavage system P protein (glycine dehydrogenase) subunit 1 [K00282; EC 1.4.4.2]
* lpdA (Pan241w_35300): dihydrolipoyl dehydrogenase [K00382; EC 1.8.1.4]
* lpd (Pan241w_44620): dihydrolipoyl dehydrogenase [K00382; EC 1.8.1.4]
* gcvH_1 (Pan241w_13020): glycine cleavage system H protein [K02437]
* gcvH_2 (Pan241w_46460): glycine cleavage system H protein [K02437]

Name of this pathway: One carbon pool by folate - Gimesia alba
KEGG pathway gaz00670
Class: Metabolism > Metabolism of cofactors and vitamins

[Modules complete in this genome]
* C1-unit interconversion, prokaryotes (M00140)
